AMP biosynthesis via de novo pathway in Cucumis sativus

Class: Purine metabolism. Proteins placed by automatic annotation (unreviewed entries).

Sub-pathway: AMP from IMP
Step 1 of 2: adenylosuccinate synthase (EC 6.3.4.4). Genes: PURA (Csa_4G570720, A0A0A0L1E1)
  IMP + L-aspartate + GTP = N(6)-(1,2-dicarboxyethyl)-AMP + GDP + phosphate + 2 H(+) [RHEA:15753]
Step 2 of 2: adenylosuccinate lyase (EC 4.3.2.2). Genes: Csa_5G198210 (A0A0A0KSC6)
  N(6)-(1,2-dicarboxyethyl)-AMP = fumarate + AMP [RHEA:16853]
  (2S)-2-[5-amino-1-(5-phospho-beta-D-ribosyl)imidazole-4-carboxamido]succinate = 5-amino-1-(5-phospho-beta-D-ribosyl)imidazole-4-carboxamide + fumarate [RHEA:23920]
